Organism: Solanum lycopersicum
Source: MapMan bin assignment (MapMan store resource 539)

Genes assigned to this bin (10):
- LOC101247911 (probable galacturonosyltransferase-like 1)
- LOC101254301 (probable galacturonosyltransferase-like 4)
- LOC101262558 (probable galacturonosyltransferase-like 7)
- LOC101265190 (probable galacturonosyltransferase-like 10)
- LOC101266460 (probable galacturonosyltransferase-like 7)
- LOC101267348 (probable galacturonosyltransferase-like 4)
- Solyc02g065530
- Solyc02g089880
- Solyc05g006510
- Solyc05g009820

MapMan bin: Cell wall organisation > hemicellulose > xylan > biosynthesis > galacturonosyltransferase
Identifier: 21.2.2.1.1
Parent bin: Cell wall organisation > hemicellulose > xylan > biosynthesis
